EMBL GEMs Halomonas muralis DSM 14789: genome-scale metabolic model of Halomonas muralis DSM 14789
Built automatically with CarveMe from the RefSeq genome (Machado et al. 2018, PMID 30192979).

The model has 1977 reactions, 1401 metabolites and 1054 genes. Metabolites by compartment: cytosol 904, periplasm 282, extracellular space 215.
The model file names no subsystems; reactions are grouped by the subsystem or pathway that their identifiers have in BiGG, VMH, KEGG or MetaCyc, so a group may be only a fragment of its pathway.

Subsystems (reactions, genes):
- Exchange and demand reactions: 214, 0
- Glycerophospholipid metabolism: 174, 25
- Transport, Outer Membrane Porin: 161, 6
- Transport, Inner Membrane: 161, 101
- Cofactor and Prosthetic Group Biosynthesis: 137, 136
- Cell Envelope Biosynthesis: 118, 48
- Alternate Carbon Metabolism: 91, 90
- Nucleotide Salvage Pathway: 83, 59
- Transport: 63, 83
- Membrane Lipid Metabolism: 53, 32
- Inorganic Ion Transport and Metabolism: 43, 33
- Arginine and proline metabolism: 42, 47
- Lipopolysaccharide Biosynthesis / Recycling: 35, 24
- Transport, Outer Membrane: 34, 14
- Transport, extracellular: 34, 35
- Murein Recycling: 32, 24
- Oxidative Phosphorylation: 31, 65
- PHAs Metabolism: 24, 2
- Methionine Metabolism: 21, 18
- Valine, leucine, and isoleucine metabolism: 20, 20
- Purine and Pyrimidine Biosynthesis: 20, 21
- Tyrosine, Tryptophan, and Phenylalanine Metabolism: 19, 25
- Reactions with no subsystem: 18, 11
- Lysine metabolism: 16, 13
- Histidine metabolism: 14, 19
- Cysteine Metabolism: 13, 20
- Glycolysis / Gluconeogenesis: 13, 20
- Folate Metabolism: 13, 18
- Murein Biosynthesis: 12, 8
- Citric Acid Cycle: 12, 19
- Threonine and Lysine Metabolism: 12, 18
- Pentose phosphate pathway: 12, 12
- Aromatic Compounds Degradation, B Ketoadipate pathway: 11, 14
- Nitrogen metabolism: 10, 8
- Carbohydrates and related molecules: 10, 8
- Glycine and Serine Metabolism: 10, 15
- Pyruvate metabolism: 9, 14
- Alanine and Aspartate Metabolism: 9, 16
- 4 hydroxyphenylacetate catabolism: 8, 7
- Glutamate metabolism: 7, 9
- Anaplerotic Reactions: 7, 9
- Tyrosine metabolism: 6, 4
- Lipids: 5, 1
- Methylglyoxal Metabolism: 5, 10
- Amino acids and related molecules: 5, 3
- Valine, leucine and isoleucine degradation: 5, 2
- Aromatic Compound degradation: 4, 4
- Vitamins and Cofactor Biosynthesis: 4, 2
- Redox Metabolism: 4, 3
- Glycine, serine, alanine, and threonine metabolism: 4, 4
- NAD Metabolism: 4, 3
- Glycolysis: 3, 4
- Aromatic Acid Breakdown: 3, 3
- Fatty Acid Degradation: 3, 4
- Propanoate metabolism: 3, 6
- TCA cycle: 3, 5
- Amino Acid Metabolism: 3, 4
- Glycerolipid metabolism: 3, 4
- Purine metabolism: 3, 3
- Glycine, serine and threonine metabolism: 3, 3
- Other Amino Acid Metabolism: 3, 4
- Nucleotides: 3, 3
- Folate biosynthesis: 3, 3
- Pyrimidine catabolism: 3, 2
- Fatty acid activation: 3, 2
- Glyoxylate Metabolism: 3, 4
- Glyoxylate and dicarboxylate metabolism: 3, 7
- ATP-driven transport: 2, 8
- Alternate Carbon and Nitrogen source, Amines and Polyamines Metabolism: 2, 3
- Butanoate metabolism: 2, 2
- Riboflavin metabolism: 2, 5
- Energy Metabolism: 2, 1
- Central Metabolism: 2, 2
- Glutathione metabolism: 2, 2
- Biomass and maintenance functions: 2, 3
- Gluconeogenesis: 2, 2
- Benzoate degradation: 1, 2
- Urea cycle and metabolism of amino groups: 1, 1
- Aminosugars metabolism: 1, 0
- Coenzymes and prosthetic groups: 1, 0
- IMP Biosynthesis: 1, 2
- Sulfur metabolism: 1, 1
- Cellulose Metabolism: 1, 0
- Other function: 1, 1
- Transport, ABC system: 1, 6
- Putative Transporters: 1, 1
- Pyrimidine metabolism: 1, 1
- Tetrahydrobiopterin: 1, 0
- Wood Ljungadhl Pathway: 1, 1
- Photosynthesis: 1, 0
- One carbon pool by folate: 1, 1
- Membrane Metabolism: 1, 0
- Terpenoid backbone biosynthesis: 1, 2
- Channel-type facilitator: 1, 5
- Starch and sucrose metabolism: 1, 2
- Fructose and mannose metabolism: 1, 2
- Polyprenyl Metabolism: 1, 1
- 1 2 Propanediol Catabolism: 1, 1
- Inositol Metabolism: 1, 1
- Nicotinate and nicotinamide metabolism: 1, 1
- Other: 1, 0
- Nitrite metabolism: 1, 1
- Homogentisate Pathway: 1, 1
- Fatty Acid Metabolism: 1, 0
- Respiration: 1, 1
- Vitamin B6 metabolism: 1, 2
- Pyridoxine Metabolism: 1, 1
- Alternate Carbon source: 1, 0
- Alanine, aspartate and glutamate metabolism: 1, 1
- Oxidoreduction of electron transfer metabolites: 1, 1
- SUCC transport: 1, 1
- Phosphate and sulfur: 1, 2
- Cofactor and Prosthetic Group Metabolism: 1, 3
- Tryptophan metabolism: 1, 3
- Nucleotides and nucleic acids: 1, 2

Biomass reaction Biomass reaction: 0.000215957 10-Formyltetrahydrofolate + 0.497466 L-Alanine + 0.000215957 S-Adenosyl-L-methionine + 0.286451 L-Arginine + 0.233442 L-Asparagine + 0.233442 L-Aspartate + 52.4155 ATP + 0.00504062 Calcium + 0.00504062 Chloride + 0.000557809 Coenzyme A + 9.68419e-05 Co2+ + 0.129292 CTP + 0.000686609 Cu2+ + 0.0886878 L-Cysteine + 0.0253397 DATP + 0.0261638 DCTP + 0.0261638 DGTP + 0.0253397 DTTP + 0.000215957 Flavin adenine dinucleotide oxidized + 0.00650293 Fe2+ + 0.00756142 Fe3+ + 0.254849 L-Glutamine + 0.254849 L-Glutamate + 0.59329 Glycine + 0.208303 GTP + 47.0666 H2O + 0.0917461 L-Histidine + 0.281354 L-Isoleucine + 0.189029 Potassium + 0.436303 L-Leucine + 0.332324 L-Lysine + 0.148832 L-Methionine + 0.00840103 Magnesium + 0.000215957 5,10-Methylenetetrahydrofolate + 0.000669178 Mn2+ + 9.68419e-05 Menaquinol 8 + 0.00177318 Nicotinamide adenine dinucleotide + 0.000432883 Nicotinamide adenine dinucleotide phosphate + 0.179414 L-Phenylalanine + 0.214074 L-Proline + 0.000215957 Pyridoxal 5'-phosphate + 0.000215957 Riboflavin + 0.208977 L-Serine + 0.004201 Sulfate + 0.000215957 5,6,7,8-Tetrahydrofolate + 0.000215957 Thiamine diphosphate + 0.245675 L-Threonine + 0.0550478 L-Tryptophan + 0.133541 L-Tyrosine + 0.0968419 Undecaprenyl-diphospho-N-acetylmuramoyl-(N-acetylglucosamine)-L-ala-D-glu-meso-2,6-diaminopimeloyl-D-ala-D-ala + 0.139553 UTP + 0.409798 L-Valine + 0.000330231 Zinc => 52.2462 ADP + 52.2462 H+ + 52.242 Phosphate + 0.749462 Diphosphate